Protein translocation > nucleus > nuclear pore complex (NPC) > outer ring > scaffold nucleoporin (NUP96/MOS3)
Chenopodium quinoa, MapMan bin assignment (MapMan store resource 546)

Identifier: 23.5.1.1.4
Parent bin: Protein translocation > nucleus > nuclear pore complex (NPC) > outer ring

Genes assigned to this bin (2):
- aur62019191-ra
- aur62026733-ra
